Peroxisome - Candidatus Ornithobacterium hominis
KEGG pathway ohm04146
Organism: Candidatus Ornithobacterium hominis (Prokaryotes > Bacteria > Bacteroidota > Ornithobacterium)
Derived from the reference map by orthology, which does not show that the pathway is active here.
Only part of this genome's gene assignments is listed here.
Class: Cellular Processes > Transport and catabolism

[Genes]
MSHRCOH1_05400: NADP-dependent isocitrate dehydrogenase [K00031; EC 1.1.1.42]
yngG (MSHRCOH1_05055): hydroxymethylglutaryl-CoA lyase [K01640; EC 4.1.3.4]
MSHRCOH1_07895: Superoxide dismutase [Cu-Zn] [K04565; EC 1.15.1.1]
